Organism: Triticum turgidum
Source: MapMan bin assignment (PLAZA 5.0)

Genes assigned to this bin (4):
TRITD4Av1G081970, TRITD4Bv1G080890, TRITD7Av1G107190, TRITD7Bv1G080040

MapMan bin: Cell cycle organisation > cell cycle control > regulation > key regulator (RBR)
Identifier: 13.1.2.2
Parent bin: Cell cycle organisation > cell cycle control > regulation
